AGORA2 Paeniclostridium sordellii R15892: Ubiquinone and other terpenoid-quinone biosynthesis
Organism: Paeniclostridium sordellii R15892
13 reactions.
Reactions are grouped by the subsystem they have in other AGORA2 strains.

reaction | equation | compartment | EC | gene rule | PMID
Chorismate pyruvate lyase | chorismate -> 4-hydroxybenzoate + Pyruvate | cytoplasm | 4.1.3.40 | - | -
Hydroxybenzoate octaprenyltransferase | 4-hydroxybenzoate + all-trans-Octaprenyl diphosphate -> 3-Octaprenyl-4-hydroxybenzoate + Diphosphate | cytoplasm | 2.5.1.39 | - | -
Octaprenyl-hydroxybenzoate decarboxylase | 3-Octaprenyl-4-hydroxybenzoate + H+ -> 2-Octaprenylphenol + CO2 | cytoplasm | 4.1.1.- | - | -
2-Octaprenylphenol hydroxylase (anaerobic) | 2-Octaprenylphenol + 2 ATP + 3 H2O + NAD+ -> 2-Octaprenyl-6-hydroxyphenol + 2 ADP + 3 H+ + NADH + 2 phosphate | cytoplasm | - | - | -
2-octaprenyl-6-hydroxyphenol methylase | 2-Octaprenyl-6-hydroxyphenol + S-Adenosyl-L-methionine -> 2-Octaprenyl-6-methoxyphenol + S-Adenosyl-L-homocysteine + H+ | cytoplasm | 2.1.1.222, 2.1.1.64 | - | -
2-octaprenyl-6-methoxyphenol hydroxylase (anaerobic) | 2-Octaprenyl-6-methoxyphenol + 2 ATP + 3 H2O + NAD+ -> 2-Octaprenyl-6-methoxy-1,4-benzoquinol + 2 ADP + 3 H+ + NADH + 2 phosphate | cytoplasm | 1.14.13.- | - | -
2-Octaprenyl-6-methoxy-benzoquinol methylase | 2-Octaprenyl-6-methoxy-1,4-benzoquinol + S-Adenosyl-L-methionine -> 2-Octaprenyl-3-methyl-6-methoxy- 1,4-benzoquinol + S-Adenosyl-L-homocysteine + H+ | cytoplasm | 2.1.1.201 | - | -
2-Octaprenyl-3-methyl-6-methoxy-1,4-benzoquinol hydroxylase (anaerobic) | 2-Octaprenyl-3-methyl-6-methoxy- 1,4-benzoquinol + 2 ATP + 3 H2O + NAD+ -> 2-Octaprenyl-3-methyl-5-hydroxy-6-methoxy-1,4-benzoquinol + 2 ADP + 3 H+ + NADH + 2 phosphate | cytoplasm | 1.14.13.- | - | -
3-Dimethylubiquinonol 3-methyltransferase | 2-Octaprenyl-3-methyl-5-hydroxy-6-methoxy-1,4-benzoquinol + S-Adenosyl-L-methionine -> S-Adenosyl-L-homocysteine + H+ + Ubiquinol-8 | cytoplasm | 2.1.1.64 | - | -
S-adenosylmethione:2-demthylmenaquinone methyltransferase (menaquinone 7), reversed | S-Adenosyl-L-homocysteine + H+ + Menaquinone 7 -> 2-Demethylmenaquinone 7 + S-Adenosyl-L-methionine | cytoplasm | 2.1.1.163 | - | -
1,4-dihydroxy-2-naphthoate polyprenyltransferase | 2-Demethylmenaquinone 7 + CO2 + NADH + Diphosphate -> 1,4-Dihydroxy-2-naphthoate + all-trans-Heptaprenyl diphosphate + NAD+ | cytoplasm | 2.5.1.74 | - | -
1,4-dihydroxy-2-naphthoate octaprenyltransferase | 1,4-Dihydroxy-2-naphthoate + H+ + all-trans-Octaprenyl diphosphate -> 2-Demethylmenaquinol 8 + CO2 + Diphosphate | cytoplasm | 2.5.1.74 | - | -
S-adenosylmethione:2-demthylmenaquinole methyltransferase (menaquinone 8) | 2-Demethylmenaquinol 8 + S-Adenosyl-L-methionine -> S-Adenosyl-L-homocysteine + H+ + Menaquinol 8 | cytoplasm | 2.1.1.163 | - | -